Organism: Danio rerio
Source: CellChatDB

Ligand -> receptor pairs (+ joins subunits):
- bdnf -> ntrk2a (secreted signaling; PMID 27908981)
- ngfa -> ntrk1 (secreted signaling; PMID 27908981)
- ngfb -> ntrk1 (secreted signaling; PMID 27908981)
- ntf3 -> ntrk1 (secreted signaling; PMID 27908981)
- ntf3 -> ntrk2a (secreted signaling; PMID 27908981)
- ntf3 -> ntrk3a (secreted signaling; PMID 27908981)
- ntf3 -> ntrk3b (secreted signaling; PMID 27908981)

Co-stimulatory receptors: 
Ligand-side genes: bdnf; ngfa; ngfb; ntf3
Receptor genes: ntrk1; ntrk2a; ntrk3a; ntrk3b

Signalling family: NT signalling